L-valine biosynthesis in Litchfieldia salsa

Class: Amino-acid biosynthesis. Proteins placed by automatic annotation (unreviewed entries).

Sub-pathway: L-valine from pyruvate
Step 1 of 4: acetolactate synthase (EC 2.2.1.6). Genes: SAMN05216565_10151 (A0A1H0NWR7), SAMN05216565_10152 (A0A1H0NWV2)
  2 pyruvate + H(+) = (2S)-2-acetolactate + CO2 [RHEA:25249]
Step 2 of 4: ketol-acid reductoisomerase (NADP(+)) (EC 1.1.1.86); ketol-acid reductoisomerase [NAD(P)(+)] (EC 1.1.1.383). Genes: ilvC (SAMN05216565_10150, A0A1H0NWY1)
  (2R)-2,3-dihydroxy-3-methylbutanoate + NADP(+) = (2S)-2-acetolactate + NADPH + H(+) [RHEA:22068]
  (2R,3R)-2,3-dihydroxy-3-methylpentanoate + NADP(+) = (S)-2-ethyl-2-hydroxy-3-oxobutanoate + NADPH + H(+) [RHEA:13493]
Step 3 of 4: dihydroxy-acid dehydratase (EC 4.2.1.9). Genes: ilvD (SAMN05216565_12712, A0A1H0X482)
  (2R)-2,3-dihydroxy-3-methylbutanoate = 3-methyl-2-oxobutanoate + H2O [RHEA:24809]
  (2R,3R)-2,3-dihydroxy-3-methylpentanoate = (S)-3-methyl-2-oxopentanoate + H2O [RHEA:27694]
Step 3 of 4: dihydroxy-acid dehydratase (EC 4.2.1.9). Genes: ilvD (SAMN05216565_101704, A0A1H0QEK1)
  (2R,3R)-2,3-dihydroxy-3-methylpentanoate = (S)-3-methyl-2-oxopentanoate + H2O [RHEA:27694]
  (2R)-2,3-dihydroxy-3-methylbutanoate = 3-methyl-2-oxobutanoate + H2O [RHEA:24809]
Step 4 of 4: branched-chain-amino-acid transaminase (EC 2.6.1.42). Genes: ilvE (SAMN05216565_10153, A0A1H0NWW4), SAMN05216565_103411 (A0A1H0TCL3)
  L-valine + 2-oxoglutarate = 3-methyl-2-oxobutanoate + L-glutamate [RHEA:24813]
  L-leucine + 2-oxoglutarate = 4-methyl-2-oxopentanoate + L-glutamate [RHEA:18321]
  L-isoleucine + 2-oxoglutarate = (S)-3-methyl-2-oxopentanoate + L-glutamate [RHEA:24801]
